Organism: Candidatus Methylomirabilis limnetica. Proteins placed by automatic annotation (unreviewed entries).

Sub-pathway: chorismate from D-erythrose 4-phosphate and phosphoenolpyruvate
Step 2 of 7: 3-dehydroquinate synthase (EC 4.2.3.4). Genes: aroB (CLG94_09210, A0A2T4TWF5)
  7-phospho-2-dehydro-3-deoxy-D-arabino-heptonate = 3-dehydroquinate + phosphate [RHEA:21968]
Step 3 of 7: 3-dehydroquinate dehydratase (EC 4.2.1.10). Genes: aroQ (CLG94_09215, A0A2T4TWE9)
  3-dehydroquinate = 3-dehydroshikimate + H2O [RHEA:21096]
Step 4 of 7: shikimate dehydrogenase (NADP(+)) (EC 1.1.1.25). Genes: aroE (CLG94_11495, A0A2T4TVG3)
  shikimate + NADP(+) = 3-dehydroshikimate + NADPH + H(+) [RHEA:17737]
Step 5 of 7: shikimate kinase (EC 2.7.1.71). Genes: aroK (CLG94_09205, A0A2T4TWE8)
  shikimate + ATP = 3-phosphoshikimate + ADP + H(+) [RHEA:13121]
Step 6 of 7: 3-phosphoshikimate 1-carboxyvinyltransferase (EC 2.5.1.19). Genes: aroA (CLG94_04010, A0A2T4TZT0)
  3-phosphoshikimate + phosphoenolpyruvate = 5-O-(1-carboxyvinyl)-3-phosphoshikimate + phosphate [RHEA:21256]
Step 7 of 7: chorismate synthase (EC 4.2.3.5). Genes: aroC (CLG94_09200, A0A2T4TWF2)
  5-O-(1-carboxyvinyl)-3-phosphoshikimate = chorismate + phosphate [RHEA:21020]

Pathway: chorismate biosynthesis (metabolic intermediate biosynthesis) in Candidatus Methylomirabilis limnetica.
